# One carbon pool by folate - Pseudomonas xantholysinigenes
KEGG pathway pxn00670
Organism: Pseudomonas xantholysinigenes (Prokaryotes > Bacteria > other Gammaproteobacteria > Pseudomonas)
Genes are placed on KEGG's reference pathway by orthology. The organism may not use every step.
Only part of this genome's gene assignments is listed here.
Class: Metabolism > Metabolism of cofactors and vitamins

Betaine biosynthesis, choline => betaine (module M00555, complete in this genome):
Step 1: Choline => Betaine aldehyde. Choline + Acceptor <=> Betaine aldehyde + Reduced acceptor (R01025, EC 1.1.99.1). Catalysed by choline dehydrogenase: betA (HU772_023170).
Step 2: Betaine aldehyde => Betaine. Betaine aldehyde + NAD+ + H2O <=> Betaine + NADH + 2 H+ (R02565, EC 1.2.1.8). Catalysed by betaine-aldehyde dehydrogenase: HU772_021120, betB (HU772_023165). Alternatively: Betaine aldehyde + NADP+ + H2O <=> Betaine + NADPH + 2 H+ (R02566, EC 1.2.1.8). Catalysed by betaine-aldehyde dehydrogenase: HU772_021120, betB.

C1-unit interconversion, prokaryotes (module M00140, partly present):
Step 1: Tetrahydrofolate <=> 5,10-Methylenetetrahydrofolate. 5,10-Methylenetetrahydrofolate + Glycine + H2O <=> Tetrahydrofolate + L-Serine (R00945, EC 2.1.2.1). Catalysed by glycine hydroxymethyltransferase: HU772_001730, HU772_021320.
Step 2: 5,10-Methylenetetrahydrofolate <=> 5,10-Methenyltetrahydrofolate. 5,10-Methylenetetrahydrofolate + NADP+ <=> 5,10-Methenyltetrahydrofolate + NADPH (R01220, EC 1.5.1.5). Catalysed by methylenetetrahydrofolate dehydrogenase (NADP+) / methenyltetrahydrofolate cyclohydrolase: folD (HU772_008760).
Step 3: 5,10-Methenyltetrahydrofolate <=> 10-Formyltetrahydrofolate. 5,10-Methenyltetrahydrofolate + H2O <=> 10-Formyltetrahydrofolate + H+ (R01655, EC 3.5.4.9). Catalysed by methylenetetrahydrofolate dehydrogenase (NADP+) / methenyltetrahydrofolate cyclohydrolase: folD.
Step 4: 10-Formyltetrahydrofolate <=> Tetrahydrofolate. Reaction R00943.

Methionine degradation (module M00035, partly present):
Step 1: L-Methionine => S-Adenosyl-L-methionine. Orthophosphate + Diphosphate + S-Adenosyl-L-methionine <=> ATP + L-Methionine + H2O (R00177, EC 2.5.1.6). Catalysed by S-adenosylmethionine synthetase: metK (HU772_022685).
Step 2: S-Adenosyl-L-methionine => S-Adenosyl-L-homocysteine. Reaction R04858.
Step 3: S-Adenosyl-L-homocysteine => L-Homocysteine. S-Adenosyl-L-homocysteine + H2O <=> Adenosine + L-Homocysteine (R00192, EC 3.13.2.1). Catalysed by adenosylhomocysteinase: ahcY (HU772_022730).
Step 4: L-Serine + L-Homocysteine => L-Cystathionine. Reaction R01290.

Further reactions:
L-Cystathionine => L-Cysteine. L-Cystathionine + H2O <=> L-Cysteine + Ammonia + 2-Oxobutanoate (R01001, EC 4.4.1.1). Catalysed by cystathionine gamma-lyase: HU772_018130.
5-Methyltetrahydrofolate <=> Tetrahydrofolate. 5-Methyltetrahydrofolate + L-Homocysteine <=> Tetrahydrofolate + L-Methionine (R00946, EC 2.1.1.13). Catalysed by 5-methyltetrahydrofolate--homocysteine methyltransferase: metH (HU772_015395).
Tetrahydrofolate <=> 5,10-Methylenetetrahydrofolate. [Protein]-S8-aminomethyldihydrolipoyllysine + Tetrahydrofolate <=> Dihydrolipoylprotein + 5,10-Methylenetetrahydrofolate + Ammonia (R04125, EC 2.1.2.10). Catalysed by glycine cleavage system T protein (aminomethyltransferase): gcvT (HU772_019890), gcvT (HU772_023860).
5,10-Methylenetetrahydrofolate <=> Dihydrofolate. dUMP + 5,10-Methylenetetrahydrofolate <=> Dihydrofolate + dTMP (R02101, EC 2.1.1.45). Catalysed by thymidylate synthase: HU772_023570.
Dihydrofolate <=> Tetrahydrofolate. Tetrahydrofolate + NAD+ <=> Dihydrofolate + NADH + H+ (R00936, EC 1.5.1.3). Catalysed by dihydrofolate reductase: HU772_023515; dihydromonapterin reductase / dihydrofolate reductase: folM (HU772_004055).
Dihydrofolate <=> Tetrahydrofolate. Tetrahydrofolate + NADP+ <=> Dihydrofolate + NADPH + H+ (R00939, EC 1.5.1.3). Catalysed by dihydrofolate reductase: HU772_023515; dihydromonapterin reductase / dihydrofolate reductase: folM.
5,10-Methylenetetrahydrofolate => 5-Methyltetrahydrofolate. 5-Methyltetrahydrofolate + NAD+ <=> 5,10-Methylenetetrahydrofolate + NADH + H+ (R07168, EC 1.5.1.54). Catalysed by methylenetetrahydrofolate reductase (NADH): metF (HU772_022735).
5,10-Methenyltetrahydrofolate => Folinic acid. Folinic acid <=> 5,10-Methenyltetrahydrofolate + H2O (R02300, EC 2.1.2.10). Catalysed by glycine cleavage system T protein (aminomethyltransferase): gcvT.
Folinic acid => 5,10-Methenyltetrahydrofolate. ATP + Folinic acid + H+ <=> ADP + Orthophosphate + 5,10-Methenyltetrahydrofolate (R02301, EC 6.3.3.2). Catalysed by 5-formyltetrahydrofolate cyclo-ligase: HU772_001050.
5,10-Methenyltetrahydrofolate => Tetrahydrofolate. 5'-Phosphoribosylglycinamide + 5,10-Methenyltetrahydrofolate + H2O <=> 5'-Phosphoribosyl-N-formylglycinamide + Tetrahydrofolate (R04326, EC 2.1.2.2). Catalysed by phosphoribosylglycinamide formyltransferase 1: purN (HU772_006230).
10-Formyltetrahydrofolate => Tetrahydrofolate. 10-Formyltetrahydrofolate + H2O <=> Formate + Tetrahydrofolate (R00944, EC 3.5.1.10). Catalysed by formyltetrahydrofolate deformylase: purU (HU772_001755), purU (HU772_005025).
10-Formyltetrahydrofolate <=> Tetrahydrofolate. 10-Formyltetrahydrofolate + 5'-Phosphoribosylglycinamide <=> Tetrahydrofolate + 5'-Phosphoribosyl-N-formylglycinamide (R04325, EC 2.1.2.2). Catalysed by phosphoribosylglycinamide formyltransferase 1: purN.
10-Formyltetrahydrofolate <=> Tetrahydrofolate. 10-Formyltetrahydrofolate + 1-(5'-Phosphoribosyl)-5-amino-4-imidazolecarboxamide <=> Tetrahydrofolate + 1-(5'-Phosphoribosyl)-5-formamido-4-imidazolecarboxamide (R04560, EC 2.1.2.3). Catalysed by phosphoribosylaminoimidazolecarboxamide formyltransferase / IMP cyclohydrolase: purH (HU772_021945).
Folate => Tetrahydrofolate. Tetrahydrofolate + 2 NAD+ <=> Folate + 2 NADH + 2 H+ (R00937, EC 1.5.1.3). Catalysed by dihydrofolate reductase: HU772_023515.
Folate => Tetrahydrofolate. Tetrahydrofolate + 2 NADP+ <=> Folate + 2 NADPH + 2 H+ (R00940, EC 1.5.1.3). Catalysed by dihydrofolate reductase: HU772_023515.
Folate <=> Dihydrofolate. Dihydrofolate + NAD+ <=> Folate + NADH + H+ (R02235, EC 1.5.1.3). Catalysed by dihydrofolate reductase: HU772_023515.
Folate <=> Dihydrofolate. Dihydrofolate + NADP+ <=> Folate + NADPH + H+ (R02236, EC 1.5.1.3). Catalysed by dihydrofolate reductase: HU772_023515.

Other genes on the map:
gcvP (HU772_019880): aminomethyl-transferring glycine dehydrogenase [K00281; EC 1.4.4.2]
gcvP (HU772_023850): aminomethyl-transferring glycine dehydrogenase [K00281; EC 1.4.4.2]
lpdA (HU772_016360): dihydrolipoyl dehydrogenase [K00382; EC 1.8.1.4]
lpdA (HU772_017385): dihydrolipoyl dehydrogenase [K00382; EC 1.8.1.4]
lpdA (HU772_024755): dihydrolipoyl dehydrogenase [K00382; EC 1.8.1.4]
gcvH (HU772_019875): glycine cleavage system protein GcvH [K02437]
gcvH (HU772_023855): glycine cleavage system protein GcvH [K02437]

Modules complete in this genome:
Betaine biosynthesis, choline => betaine (M00555)
Glycine cleavage system (M00621)
